Organism: Cupriavidus metallidurans CH34. Proteins placed by automatic annotation (unreviewed entries).

Sub-pathway: (S)-dihydroorotate from bicarbonate
Step 1 of 3: carbamoyl-phosphate synthase (glutamine-hydrolyzing) (EC 6.3.5.5); glutaminase (EC 3.5.1.2). Genes: carA (Rmet_2195, Q1LLA2)
  hydrogencarbonate + L-glutamine + 2 ATP + H2O = carbamoyl phosphate + L-glutamate + 2 ADP + phosphate + 2 H(+) [RHEA:18633]
  L-glutamine + H2O = L-glutamate + NH4(+) [RHEA:15889]
Step 1 of 3: carbamoyl-phosphate synthase (glutamine-hydrolyzing) (EC 6.3.5.5); carbamoyl-phosphate synthase (ammonia) (EC 6.3.4.16). Genes: carB (Rmet_2193, Q1LLA4)
  hydrogencarbonate + L-glutamine + 2 ATP + H2O = carbamoyl phosphate + L-glutamate + 2 ADP + phosphate + 2 H(+) [RHEA:18633]
  hydrogencarbonate + NH4(+) + 2 ATP = carbamoyl phosphate + 2 ADP + phosphate + 2 H(+) [RHEA:18029]

Pathway: UMP biosynthesis via de novo pathway (pyrimidine metabolism) in Cupriavidus metallidurans CH34.
